Organism: Pisum sativum
Source: MapMan bin assignment (PLAZA 5.0)

Genes assigned to this bin (1):
- Psat0s3112g0040

MapMan bin: Protein homeostasis > autophagy > phagophore expansion > ATG8-phosphatidylethanolamine conjugation system > ATG8-maturation peptidase (ATG4)
Identifier: 19.3.3.4.2
Parent bin: Protein homeostasis > autophagy > phagophore expansion > ATG8-phosphatidylethanolamine conjugation system
